One subsystem of EMBL GEMs Corallococcus coralloides DSM 2259, a genome-scale metabolic model of Corallococcus coralloides DSM 2259: 13 reactions and 23 genes.
The model file names no subsystems; reactions are grouped by the subsystem or pathway that their identifiers have in BiGG, VMH, KEGG or MetaCyc, so a group may be only a fragment of its pathway.

1. Aspartate kinase, EC 2.7.2.4
   L-Aspartate + ATP <-> 4-Phospho-L-aspartate + ADP  (cytosol)
   Genes: WP_014392867.1 or WP_014395382.1 or WP_014397461.1

2. Aspartate-semialdehyde dehydrogenase, EC 1.2.1.11
   L-Aspartate 4-semialdehyde + NADP+ + Phosphate <-> 4-Phospho-L-aspartate + H+ + NADPH  (cytosol)
   Genes: WP_014398320.1

3. L-allo-threonine dehydrogenase, EC 1.1.1.381
   L-Allo-threonine + NADP+ <-> L-2-Amino-3-oxobutanoate + H+ + NADPH  (cytosol)
   Genes: WP_014399474.1 or WP_014400402.1

4. Homoserine dehydrogenase (NADPH), EC 1.1.1.3
   L-Homoserine + NADP+ <-> L-Aspartate 4-semialdehyde + H+ + NADPH  (cytosol)
   Genes: WP_014392867.1 or WP_014397799.1

5. Dihydrodipicolinate synthase
   L-Aspartate 4-semialdehyde + Pyruvate -> 2,3-Dihydrodipicolinate + H+ + 2 H2O  (cytosol)
   Genes: WP_014399263.1

6. Dihydrodipicolinate reductase (NADPH), EC 1.3.1.26
   2,3-Dihydrodipicolinate + H+ + NADPH -> NADP+ + 2,3,4,5-Tetrahydrodipicolinate  (cytosol)
   Genes: WP_014397672.1 or WP_014399262.1

7. Tetrahydrodipicolinate succinylase, EC 2.3.1.117
   H2O + Succinyl-CoA + 2,3,4,5-Tetrahydrodipicolinate -> CoA + N-Succinyl-2-L-amino-6-oxoheptanedioate  (cytosol)
   Genes: WP_014398059.1 or WP_014400166.1

8. Succinyldiaminopimelate transaminase, EC 2.6.1.17
   2-Oxoglutarate + N-Succinyl-LL-2,6-diaminoheptanedioate <-> L-Glutamate + N-Succinyl-2-L-amino-6-oxoheptanedioate  (cytosol)
   Genes: WP_014397063.1 or WP_083892184.1

9. Homoserine kinase, EC 2.7.1.39
   ATP + L-Homoserine -> ADP + H+ + O-Phospho-L-homoserine  (cytosol)

10. Threonine synthase, EC 4.2.3.1
   H2O + O-Phospho-L-homoserine -> Phosphate + L-Threonine  (cytosol)
   Genes: WP_014395157.1

11. Succinyl-diaminopimelate desuccinylase, EC 3.5.1.18
   H2O + N-Succinyl-LL-2,6-diaminoheptanedioate -> LL-2,6-Diaminoheptanedioate + Succinate  (cytosol)
   Genes: WP_014393198.1 or WP_014393694.1 or WP_014395096.1 or WP_014395217.1 or WP_014400164.1

12. Diaminopimelate epimerase, EC 5.1.1.7
   LL-2,6-Diaminoheptanedioate <-> Meso-2,6-Diaminoheptanedioate  (cytosol)
   Genes: WP_014395254.1

13. Diaminopimelate decarboxylase, EC 4.1.1.20
   Meso-2,6-Diaminoheptanedioate + H+ -> CO2 + L-Lysine  (cytosol)
   Genes: WP_014396262.1 or WP_014399264.1

Genes: WP_014398320.1, WP_014392867.1, WP_014395382.1, WP_014397461.1, WP_014399474.1, WP_014400402.1, WP_014396262.1, WP_014399264.1, WP_014395254.1, WP_014397672.1, WP_014399262.1, WP_014399263.1, WP_014397799.1, WP_014393198.1, WP_014393694.1, WP_014395096.1, WP_014395217.1, WP_014400164.1, WP_014397063.1, WP_083892184.1, WP_014398059.1, WP_014400166.1, WP_014395157.1

Subsystem: Threonine and Lysine Metabolism